2-deoxy-D-ribose 1-phosphate degradation in Vagococcus martis

Class: Carbohydrate degradation. Proteins placed by automatic annotation (unreviewed entries).

Sub-pathway: D-glyceraldehyde 3-phosphate and acetaldehyde from 2-deoxy-alpha-D-ribose 1-phosphate
Step 2 of 2: deoxyribose-phosphate aldolase (EC 4.1.2.4). Genes: deoC (BW731_00350, A0A1V4DDX8)
  2-deoxy-D-ribose 5-phosphate = D-glyceraldehyde 3-phosphate + acetaldehyde [RHEA:12821]
